Peroxisomal fatty acid beta-oxidation in Xylaria grammica

Class: Lipid metabolism. Proteins placed by automatic annotation (unreviewed entries).

Member: acyl-CoA oxidase (EC 1.3.3.6). Genes: EKO27_g8198 (A0A439CXI7)
  a 2,3-saturated acyl-CoA + O2 = a (2E)-enoyl-CoA + H2O2 [RHEA:38959]
